Lipid IV(A) biosynthesis in Myxacorys almedinensis A

Class: Glycolipid biosynthesis. Proteins placed by automatic annotation (unreviewed entries).

Sub-pathway: lipid IV(A) from (3R)-3-hydroxytetradecanoyl-[acyl-carrier-protein] and UDP-N-acetyl-alpha-D-glucosamine
Step 1 of 6: acyl-[acyl-carrier-protein]--UDP-N-acetylglucosamine O-acyltransferase (EC 2.3.1.129). Genes: lpxA (GS601_00255, A0A8J7YW70)
  a (3R)-hydroxyacyl-[ACP] + UDP-N-acetyl-alpha-D-glucosamine = a UDP-3-O-[(3R)-3-hydroxyacyl]-N-acetyl-alpha-D-glucosamine + holo-[ACP] [RHEA:67812]
Step 2 of 6: UDP-3-O-acyl-N-acetylglucosamine deacetylase (EC 3.5.1.108). Genes: lpxC (GS601_00245, A0A8J7YW24)
  a UDP-3-O-[(3R)-3-hydroxyacyl]-N-acetyl-alpha-D-glucosamine + H2O = a UDP-3-O-[(3R)-3-hydroxyacyl]-alpha-D-glucosamine + acetate [RHEA:67816]
